A KEGG organism pathway
Organism: Cimex lectularius (bed bug) (Eukaryotes > Animals > Insects > other Insecta)
Derived from the reference map by orthology, which does not show that the pathway is active here.

Genes
- Dhc64C (106672481): dynein heavy chain, cytoplasmic isoform X2 [K10413]
- sw (106668097): cytoplasmic dynein 1 intermediate chain isoform X1 [K10415]
- Dlic (106665814): cytoplasmic dynein 1 light intermediate chain 2 isoform X1 [K10416]
- 106669504: cytoplasmic dynein 2 light intermediate chain 1 [K10417]
- 106672414: dynein light chain 1, cytoplasmic-like [K10418]
- 106672474: dynein light chain 1, cytoplasmic-like [K10418]
- 106666832: dynein light chain 2, cytoplasmic [K10418]
- 106667946: dynein light chain 1, cytoplasmic [K10418]
- robl (106661512): dynein light chain roadblock-type 2 [K10419]
- 106664627: dynein light chain roadblock-type 2-like [K10419]
- 106672516: dynein light chain Tctex-type 1-like [K10420]
- 106670318: dynein light chain Tctex-type 1-like [K10420]
- 106663416: dynein light chain Tctex-type 1-like [K10420]
- 106672723: dynein heavy chain 10, axonemal-like [K10408]
- Dhc16F (106672666): LOW QUALITY PROTEIN: dynein heavy chain 6, axonemal [K10408]
- Dhc36C (106663802): LOW QUALITY PROTEIN: dynein heavy chain 7, axonemal [K10408]
- Dhc93AB (106668212): dynein beta chain, ciliary isoform X1 [K10408]
- Dhc1 (106668211): dynein heavy chain 5, axonemal [K10408]
- 106674382: dynein heavy chain 10, axonemal-like [K10408]
- Dnah3 (106669813): dynein heavy chain 3, axonemal isoform X1 [K10408]
- 106666099: dynein beta chain, ciliary-like isoform X2 [K10408]
- 106664894: dynein beta chain, ciliary-like [K10408]
- kl-3 (106668992): dynein heavy chain 8, axonemal isoform X1 [K10408]
- 106666864: dynein heavy chain 12, axonemal-like isoform X2 [K10408]
- 106661085: dynein heavy chain 1, axonemal-like isoform X1 [K10408]
- kl-2 (106663832): dynein heavy chain 2, axonemal isoform X2 [K10408]
- 106666629: dynein intermediate chain 2, ciliary isoform X1 [K10409]
- 106664018: dynein intermediate chain 2, ciliary-like [K10409]
- Dnai2 (106671148): dynein intermediate chain 2, axonemal [K11143]
- 106665171: dynein intermediate chain 2, axonemal-like [K11143]
- mmm (106661528): uncharacterized protein LOC106661528 [K24722]
- 106673240: 33 kDa inner dynein arm light chain, axonemal-like [K10410]
- 106673241: 33 kDa inner dynein arm light chain, axonemal-like [K10410]
- 106668423: 33 kDa inner dynein arm light chain, axonemal-like [K10410]
- 106668403: axonemal dynein light intermediate polypeptide 1-like isoform X1 [K10410]
- 106668525: axonemal dynein light intermediate polypeptide 1-like [K10410]
- 106668526: 33 kDa inner dynein arm light chain, axonemal-like [K10410]
- 106674354: dynein light chain 1, axonemal-like [K10411]
- 106664706: dynein light chain 1, axonemal-like [K10411]
- 106663766: dynein light chain 4, axonemal [K10412]
- DCTN1-p150 (106672209): dynactin subunit 1 isoform X1 [K04648]
- DCTN2-p50 (106670154): dynactin subunit 2 isoform X1 [K10424]
- 106673443: uncharacterized protein LOC106673443 [K10425]
- DCTN4-p62 (106664008): dynactin subunit 4 [K10426]
- DCTN5-p25 (106672287): dynactin subunit 5 [K10427]
- DCTN6-p27 (106670262): dynactin subunit 6 [K10428]
- Arp1 (106661777): beta-centractin [K16575]
- Arp10 (106671060): actin-related protein 10 [K16576]
- cpa (106662007): F-actin-capping protein subunit alpha [K10364]
- cpb (106674175): F-actin-capping protein subunit beta [K10365]
- 106665846: bicaudal D-related protein homolog isoform X1 [K16756]
- hook (106672364): protein Hook homolog 3 isoform X2 [K16536]
- 106672575: tubulin alpha-4 chain-like [K07374]
- 106670833: tubulin alpha-1 chain-like [K07374]
- 106669951: tubulin alpha-3 chain-like isoform X1 [K07374]
- 106672457: tubulin alpha-1D chain-like [K07374]
- 106673930: tubulin alpha-8 chain-like [K07374]
- 106674051: tubulin alpha-1A chain [K07374]
- 106661759: tubulin alpha-3 chain-like isoform X1 [K07374]
- 106661814: tubulin alpha-1 chain [K07374]
- 106662361: tubulin alpha-4 chain-like isoform X1 [K07374]
- 106662928: tubulin alpha-8 chain-like [K07374]
- 106665346: tubulin alpha-3 chain-like isoform X1 [K07374]
- 106668271: tubulin alpha chain-like [K07374]
- 106668608: tubulin alpha-8 chain-like [K07374]
- 106664661: tubulin alpha-8 chain-like isoform X1 [K07374]
- 106670364: tubulin beta chain-like [K07375]
- 106669385: tubulin beta chain-like [K07375]
- 106669399: tubulin beta-1 chain isoform X1 [K07375]
- 106666165: tubulin beta chain-like [K07375]
- 106660861: tubulin beta chain-like [K07375]
- 106662233: tubulin beta chain isoform X1 [K07375]
- 106667562: tubulin beta chain-like [K07375]
- 106663641: tubulin beta-1 chain-like [K07375]
- 106668670: tubulin gamma-1 chain-like [K10389]
- 112126097: tubulin delta chain-like [K10390]
- 106669657: tubulin epsilon chain-like [K10391]
- Khc (106668938): kinesin heavy chain [K10396; EC 5.6.1.3]
- Klc (106661076): kinesin light chain isoform X1 [K10407]
- 106666381: kinesin-like protein KIF3A isoform X1 [K10394]
- Klp68D (106664489): kinesin-like protein KIF3B [K20196]
- Kap3 (106667925): kinesin-associated protein 3 isoform X1 [K25388]
- Kif3C (106663535): osmotic avoidance abnormal protein 3 isoform X1 [K20198]
- unc-104 (106672937): kinesin-like protein unc-104 isoform X1 [K10392]
- Khc-73 (106667945): kinesin-like protein KIF13B isoform X3 [K17914]
- 106666906: mediator of RNA polymerase II transcription subunit 15-like [K17914]
- 106672561: kinesin-like protein K39 [K17915]
- 106668018: chromosome-associated kinesin KIF4-like isoform X1 [K10395]
- 106663955: chromosome-associated kinesin KIF4-like isoform X1 [K10395]
- Klp31E (106672436): kinesin-like protein KIF21A isoform X1 [K24185]
- 106668942: kinesin-like protein KIN-5D isoform X1 [K10398]
- 106666626: kinesin-like protein KLP2 isoform X1 [K10398]
- 106664170: kinesin-like protein KIF20A [K10402]
- 106664171: kinesin-like protein KIF20A [K10402]
- 106663503: kinesin-like protein KIF18A isoform X1 [K10401]
- 106672407: kinesin-like protein KIF19 isoform X1 [K26157]
- 106672352: kinesin-like protein KIF6 isoform X1 [K10397]
- 106662633: kinesin-like protein KIF9 isoform X1 [K10397]
- 106672528: kinesin-like protein CG14535 isoform X1 [K10404]
- 106661291: kinesin-like protein KIF12 [K10399]
- 106673343: kinesin-like protein KIF2A isoform X1 [K10393]
- Myo95E (106661447): unconventional myosin-Ia isoform X1 [K10356]
- Myo61F (106661455): myosin-IB isoform X1 [K10356]
- Myo31DF (106662564): myosin-IA [K10356]
- ninaC (106666819): neither inactivation nor afterpotential protein C isoform X2 [K08834; EC 2.7.11.1]
- 106665391: myosin-IIIb-like [K08834; EC 2.7.11.1]
- didum (106664426): unconventional myosin-Va [K10357]
- jar (106670118): myosin heavy chain 95F isoform X1 [K10358]
- ck (106665689): myosin-VIIa isoform X1 [K10359]
- 106665734: myosin-VIIa-like isoform X1 [K10359]
- 106666461: unconventional myosin-IXa-like isoform X1 [K10360]
- Myo10A (106666161): unconventional myosin-XV isoform X1 [K10361]
- Mhc (106664483): myosin heavy chain, muscle isoform X2 [K17751]
- zip (106673610): myosin heavy chain, non-muscle isoform X1 [K10352]
- Mlc-c (106661409): myosin-2 essential light chain isoform X1 [K12751]
- sqh (106664184): myosin regulatory light chain sqh isoform X1 [K12757]
- 106669801: actin-5C [K05692]
- TpnT (106664097): troponin T isoform X1 [K12046]
- wupA (106669823): troponin I isoform X1 [K12044]
- Tm2 (106668031): tropomyosin-1 [K10373]
- Tm1 (106667961): tropomyosin-2 isoform X1 [K10373]

The pathway described above: Motor proteins - Cimex lectularius (bed bug)
KEGG pathway clec04814
Class: Cellular Processes > Cell motility
